Protein biosynthesis > organelle machinery > plastidial ribosome > large ribosomal subunit proteome > component psRPL14
Olea europaea, MapMan bin assignment (PLAZA 5.0)

Identifier: 17.7.2.1.12
Parent bin: Protein biosynthesis > organelle machinery > plastidial ribosome > large ribosomal subunit proteome

Genes assigned to this bin (1):
- Oeu028769.1
